Tricarboxylic acid cycle in Komagataeibacter melaceti

Class: Carbohydrate metabolism. Proteins placed by automatic annotation (unreviewed entries).

Sub-pathway: succinate from succinyl-CoA (ligase route)
Step 1 of 1: succinate--CoA ligase (ADP-forming) (EC 6.2.1.5); succinate--CoA ligase (GDP-forming) (EC 6.2.1.4). Genes: sucD (DY926_03175, A0A371Z3C3)
  succinate + ATP + CoA = succinyl-CoA + ADP + phosphate [RHEA:17661]
  GTP + succinate + CoA = succinyl-CoA + GDP + phosphate [RHEA:22120]
Step 1 of 1: succinate--CoA ligase (ADP-forming) (EC 6.2.1.5); succinate--CoA ligase (GDP-forming) (EC 6.2.1.4); malate--CoA ligase (EC 6.2.1.9). Genes: sucC (DY926_03170, A0A371Z3F4)
  succinate + ATP + CoA = succinyl-CoA + ADP + phosphate [RHEA:17661]
  GTP + succinate + CoA = succinyl-CoA + GDP + phosphate [RHEA:22120]
  (S)-malate + ATP + CoA = (S)-malyl-CoA + ADP + phosphate [RHEA:26193]

Sub-pathway: fumarate from succinate (eukaryal route)
Step 1 of 1: succinate dehydrogenase (EC 1.3.5.1). Genes: DY926_08405 (A0A371Z0E9), DY926_08410 (A0A371Z0G5)
  a quinone + succinate = fumarate + a quinol [RHEA:40523]

Sub-pathway: (S)-malate from fumarate
Step 1 of 1: fumarate hydratase (EC 4.2.1.2). Genes: fumC (DY926_09510, A0A371Z047)
  (S)-malate = fumarate + H2O [RHEA:12460]

Sub-pathway: oxaloacetate from (S)-malate (quinone route)
Step 1 of 1: malate dehydrogenase (quinone) (EC 1.1.5.4). Genes: mqo (DY926_02300, A0A371Z3S5)
  (S)-malate + a quinone = a quinol + oxaloacetate [RHEA:46012]

Sub-pathway: isocitrate from oxaloacetate
Step 1 of 2: citrate synthase (unknown stereospecificity) (EC 2.3.3.16); citrate (Si)-synthase (EC 2.3.3.1). Genes: gltA (DY926_06260, A0A371Z1V4)
  oxaloacetate + acetyl-CoA + H2O = citrate + CoA + H(+) [RHEA:16845]
Step 2 of 2: aconitate hydratase (EC 4.2.1.3); 2-methylisocitrate dehydratase (EC 4.2.1.99). Genes: acnA (DY926_02930, A0A371Z3L7)
  citrate = D-threo-isocitrate [RHEA:10336]
  (2S,3R)-3-hydroxybutane-1,2,3-tricarboxylate = 2-methyl-cis-aconitate + H2O [RHEA:17941]

Not placed at a step:
Other members. Genes: sdhD (DY926_08415, A0A371Z0F5)
